MapMan bin: Lipid metabolism > lipid degradation > phospholipase activities > phospholipase A1 activities > phospholipase A1 (PA-PLA1)
Species: Citrus clementina
Database: MapMan bin assignment (PLAZA 5.0)
Identifier: 5.7.2.1.2
Parent bin: Lipid metabolism > lipid degradation > phospholipase activities > phospholipase A1 activities

Genes assigned to this bin (1):
- LOC18046851 (phospholipase SGR2)
